Tetrahydrofolylpolyglutamate biosynthesis in Laodelphax striatellus

Class: Cofactor biosynthesis. Proteins placed by automatic annotation (unreviewed entries).

Member: tetrahydrofolate synthase (EC 6.3.2.17). Genes: LSTR_LSTR011295 (A0A482X5H8)
  (6S)-5,6,7,8-tetrahydrofolyl-(gamma-L-Glu)(n) + L-glutamate + ATP = (6S)-5,6,7,8-tetrahydrofolyl-(gamma-L-Glu)(n+1) + ADP + phosphate + H(+) [RHEA:10580]
